Pathway: Carotenoid biosynthesis - Burkholderia semiarida
KEGG pathway bser00906
Organism: Burkholderia semiarida (Prokaryotes > Bacteria > Betaproteobacteria > Burkholderia)
Genes are placed on KEGG's reference pathway by orthology. The organism may not use every step.
Only part of this genome's gene assignments is listed here.
Class: Metabolism > Metabolism of terpenoids and polyketides

Reactions
* Geranylgeranyl diphosphate => Prephytoene diphosphate. 2 Geranylgeranyl diphosphate <=> Diphosphate + Prephytoene diphosphate (R02065, EC 2.5.1.32). Catalysed by 15-cis-phytoene synthase: hpnD (R0290_09755), hpnD (R0290_09820).
* Prephytoene diphosphate => 15-cis-Phytoene. Prephytoene diphosphate <=> Diphosphate + 15-cis-Phytoene (R04218, EC 2.5.1.32). Catalysed by 15-cis-phytoene synthase: hpnD.
* Prephytoene diphosphate => 15-cis-Phytoene. Prephytoene diphosphate <=> all-trans-Phytoene + Diphosphate (R07270, EC 2.5.1.32). Catalysed by 15-cis-phytoene synthase: hpnD.
